Pathway: Novobiocin biosynthesis - Pseudovibrio sp. FO-BEG1
KEGG pathway psf00401
Organism: Pseudovibrio sp. FO-BEG1 (Prokaryotes > Bacteria > Alphaproteobacteria > Pseudovibrio)
Genes are placed on KEGG's reference pathway by orthology. The organism may not use every step.
Class: Metabolism > Biosynthesis of other secondary metabolites

Reactions:
L-Tyrosine <=> 3-(4-Hydroxyphenyl)pyruvate. L-Tyrosine + 2-Oxoglutarate <=> 3-(4-Hydroxyphenyl)pyruvate + L-Glutamate (R00734, EC 2.6.1.1, 2.6.1.9). Catalysed by aspartate aminotransferase: aspC (PSE_4381); histidinol-phosphate aminotransferase: hisC (PSE_0146), PSE_0704, hisC (PSE_4838).
Prephenate => 3-(4-Hydroxyphenyl)pyruvate. Prephenate + NAD+ <=> 3-(4-Hydroxyphenyl)pyruvate + CO2 + NADH + H+ (R01728, EC 1.3.1.12). Catalysed by cyclohexadieny/prephenate dehydrogenase: PSE_0145.
